Malonyl-CoA biosynthesis in Pyrinomonas methylaliphatogenes

Class: Lipid metabolism. Proteins placed by automatic annotation (unreviewed entries).

Sub-pathway: malonyl-CoA from acetyl-CoA
Step 1 of 1: biotin carboxylase (EC 6.3.4.14). Genes: PYK22_02155 (A0A0B6WY05)
  N(6)-biotinyl-L-lysyl-[protein] + hydrogencarbonate + ATP = N(6)-carboxybiotinyl-L-lysyl-[protein] + ADP + phosphate + H(+) [RHEA:13501]
Step 1 of 1: acetyl-CoA carboxytransferase (EC 2.1.3.15). Genes: accA (PYK22_00807, A0A0B6WVL1), accD (PYK22_02490, A0A0B6X256)
  N(6)-carboxybiotinyl-L-lysyl-[protein] + acetyl-CoA = N(6)-biotinyl-L-lysyl-[protein] + malonyl-CoA [RHEA:54728]

Not placed at a step:
Other members. Genes: PYK22_02903 (A0A0B6X2U4)
